Pathway: Pantothenate and CoA biosynthesis - Brassica napus (rape)
KEGG pathway bna00770
Organism: Brassica napus (rape) (Eukaryotes > Plants > Eudicots > Mustard family)
Genes are placed on KEGG's reference pathway by orthology. The organism may not use every step.
Class: Metabolism > Metabolism of cofactors and vitamins

[Pyrimidine degradation, uracil => beta-alanine, thymine => 3-aminoisobutanoate (module M00046, complete in this genome)]
1) Uracil <=> 5,6-Dihydrouracil. 5,6-Dihydrouracil + NADP+ <=> Uracil + NADPH + H+ (R00978, EC 1.3.1.2). Catalysed by dihydropyrimidine dehydrogenase (NADP+): 106347415, 106427199, 106429281, 106435966, 106452022.
2) 5,6-Dihydrouracil => 3-Ureidopropionate. 5,6-Dihydrouracil + H2O <=> 3-Ureidopropionate (R02269, EC 3.5.2.2). Catalysed by dihydropyrimidinase: 106372355, 106424521, 106424631, 106430849.
3) 3-Ureidopropionate => beta-Alanine. 3-Ureidopropionate + H2O <=> beta-Alanine + CO2 + Ammonia (R00905, EC 3.5.1.6). Catalysed by beta-ureidopropionase: 106348055, 106357645, 106366250, 106371746, 106402478, 106426648.
4) New starting compound: Thymine => (R)-5,6-Dihydrothymine. (R)-5,6-Dihydrothymine + NADP+ <=> Thymine + NADPH + H+ (R01415, EC 1.3.1.2). Catalysed by dihydropyrimidine dehydrogenase (NADP+): 106347415, 106427199, 106429281, 106435966, 106452022.
5) (R)-5,6-Dihydrothymine => (R)-3-Ureidoisobutyrate. (R)-5,6-Dihydrothymine + H2O <=> (R)-3-Ureidoisobutyrate (R03055, EC 3.5.2.2). Catalysed by dihydropyrimidinase: 106372355, 106424521, 106424631, 106430849.
6) (R)-3-Ureidoisobutyrate => (R)-3-Amino-2-methylpropanoate. (R)-3-Ureidoisobutyrate + H2O <=> (R)-3-Amino-2-methylpropanoate + CO2 + Ammonia (R04666, EC 3.5.1.6). Catalysed by beta-ureidopropionase: 106348055, 106357645, 106366250, 106371746, 106402478, 106426648.

[Coenzyme A biosynthesis, pantothenate => CoA (module M00120, complete in this genome)]
1) Pantothenate => D-4'-Phosphopantothenate. Reaction R03018. No gene is listed for this step.
2) D-4'-Phosphopantothenate => (R)-4'-Phosphopantothenoyl-L-cysteine. ATP + D-4'-Phosphopantothenate + L-Cysteine <=> AMP + Diphosphate + (R)-4'-Phosphopantothenoyl-L-cysteine (R04230, EC 6.3.2.51). Catalysed by phosphopantothenate---cysteine ligase (ATP): 106433563.
3) (R)-4'-Phosphopantothenoyl-L-cysteine => Pantetheine 4'-phosphate. (R)-4'-Phosphopantothenoyl-L-cysteine <=> Pantetheine 4'-phosphate + CO2 (R03269, EC 4.1.1.36). Catalysed by phosphopantothenoylcysteine decarboxylase: 106382678, 106389058, 106395455, 106439562, 111198652.
4) Pantetheine 4'-phosphate <=> Dephospho-CoA. ATP + Pantetheine 4'-phosphate <=> Diphosphate + Dephospho-CoA (R03035, EC 2.7.7.3). Catalysed by pantetheine-phosphate adenylyltransferase: 106357724, 111213017.
5) Dephospho-CoA => CoA. Reaction R00130. No gene is listed for this step.

[Pantothenate biosynthesis, 2-oxoisovalerate/spermine => pantothenate (module M00913, partly present)]
1) 3-Methyl-2-oxobutanoic acid => 2-Dehydropantoate. 5,10-Methylenetetrahydrofolate + 3-Methyl-2-oxobutanoic acid + H2O <=> Tetrahydrofolate + 2-Dehydropantoate (R01226, EC 2.1.2.11). Catalysed by 3-methyl-2-oxobutanoate hydroxymethyltransferase: 106353271, 106368474, 106412352, 111213662.
2) 2-Dehydropantoate <=> (R)-Pantoate. Reaction R02472. No gene is listed for this step.
3) New starting compound: Spermine => 3-Aminopropanal. Spermine + Oxygen + H2O <=> Spermidine + 3-Aminopropanal + Hydrogen peroxide (R09076, EC 1.5.3.17). Catalysed by polyamine oxidase: 106351646, 106351654, 106353169, 106381329, 106385479, 106391704, 106421166, 106428226, 106434498, 106441217, 111211981, 125606860.
4) 3-Aminopropanal => beta-Alanine. 3-Aminopropanal + NAD+ + H2O <=> beta-Alanine + NADH + H+ (R00904, EC 1.2.1.3). Catalysed by aldehyde dehydrogenase (NAD+): 106350219, 106356928, 106367573, 106371894, 106376343, 106385763, 106385764, 106396546, 106397452, 106401513, 106401674, 106402016, 106402141, 106408937, 106411109, 106411351, 106414927, 106436221, 106436226, 106448277, 106451630, 106452986, 111205211, 125577019, 125577085, 125583820, 125591517, 125594214, 125594840, 125609217.
5) (R)-Pantoate + beta-Alanine => Pantothenate. ATP + (R)-Pantoate + beta-Alanine <=> AMP + Diphosphate + Pantothenate (R02473, EC 6.3.2.1). Catalysed by pantoate--beta-alanine ligase: 106348896, 106349020.

[Further reactions]
- L-Valine <=> 3-Methyl-2-oxobutanoic acid. L-Valine + 2-Oxoglutarate <=> 3-Methyl-2-oxobutanoic acid + L-Glutamate (R01214, EC 2.6.1.42). Catalysed by branched-chain amino acid aminotransferase: 106346160, 106346218, 106346221, 106347397, 106350617, 106350639, 106360576, 106362399, 106362401, 106379449, 106380604, 106385095, 106407480, 106410712, 106418519, 106419827, 106439120, 106442104, 106443896, 106453117, 106453118, 125591339, 125596663, 125596665, 125610164.
- Pantetheine 4'-phosphate <=> Dephospho-CoA. Dephospho-CoA + H2O <=> Pantetheine 4'-phosphate + AMP (R03036, EC 3.6.1.9). Catalysed by ectonucleotide pyrophosphatase/phosphodiesterase family member 1/3: 106352608, 106387483, 106401072, 106407319, 125591099.
- Pyruvate => (S)-2-Acetolactate. (S)-2-Acetolactate + CO2 <=> 2 Pyruvate (R00226, EC 2.2.1.6). Catalysed by acetolactate synthase I/II/III large subunit: 106350897, 106353715, 106353716, 106366633, 106366634, 106408144; acetolactate synthase I/III small subunit: 106354460, 106355986, 106363577, 106380488, 106387990, 106430039, 106437715, 106447002, 106448770, 106451340.
- (S)-2-Acetolactate => (R)-2,3-Dihydroxy-3-methylbutanoate. (R)-2,3-Dihydroxy-3-methylbutanoate + NADP+ <=> (S)-2-Acetolactate + NADPH + H+ (R04439, EC 1.1.1.86). Catalysed by ketol-acid reductoisomerase: 106353183, 106368142, 106368280, 106396158, 106413092, 106415217, 106428249.
- (R)-2,3-Dihydroxy-3-methylbutanoate => 3-Methyl-2-oxobutanoic acid. (R)-2,3-Dihydroxy-3-methylbutanoate <=> 3-Methyl-2-oxobutanoic acid + H2O (R04441, EC 4.2.1.9). Catalysed by dihydroxy-acid dehydratase: 106432460, 106450576, 106451505, 106452467.

[Modules complete in this genome]
- Valine/isoleucine biosynthesis, pyruvate => valine / 2-oxobutanoate => isoleucine (M00019)
- Pyrimidine degradation, uracil => beta-alanine, thymine => 3-aminoisobutanoate (M00046)
- Coenzyme A biosynthesis, pantothenate => CoA (M00120)
